A KEGG organism pathway
Organism: Kosakonia sp. MUSA4 (Prokaryotes > Bacteria > Enterobacteria > Kosakonia)
Derived from the reference map by orthology, which does not show that the pathway is active here.

[Genes]
  rrf (C0557_00005): 5S ribosomal RNA [K01985]
  rrf (C0557_03625): 5S ribosomal RNA [K01985]
  rrf (C0557_19005): 5S ribosomal RNA [K01985]
  rrf (C0557_23855): 5S ribosomal RNA [K01985]
  rrf (C0557_23865): 5S ribosomal RNA [K01985]
  rrf (C0557_26380): 5S ribosomal RNA [K01985]
  rrf (C0557_27090): 5S ribosomal RNA [K01985]
  rrf (C0557_27530): 5S ribosomal RNA [K01985]
  C0557_08225: 30S ribosomal protein S1 [K02945]
  rpsB (C0557_03465): 30S ribosomal protein S2 [K02967]
  C0557_24050: 30S ribosomal protein S3 [K02982]
  C0557_23960: 30S ribosomal protein S4 [K02986]
  rpsE (C0557_23995): 30S ribosomal protein S5 [K02988]
  C0557_01230: 30S ribosomal protein S6 [K02990]
  C0557_24120: 30S ribosomal protein S7 [K02992]
  C0557_24010: 30S ribosomal protein S8 [K02994]
  C0557_23640: 30S ribosomal protein S9 [K02996]
  C0557_24085: 30S ribosomal protein S10 [K02946]
  C0557_23965: 30S ribosomal protein S11 [K02948]
  C0557_24125: 30S ribosomal protein S12 [K02950]
  C0557_23970: 30S ribosomal protein S13 [K02952]
  C0557_24015: 30S ribosomal protein S14 [K02954]
  C0557_23385: 30S ribosomal protein S15 [K02956]
  C0557_19225: 30S ribosomal protein S16 [K02959]
  rpsQ (C0557_24035): 30S ribosomal protein S17 [K02961]
  rpsR (C0557_01240): 30S ribosomal protein S18 [K02963]
  C0557_24060: 30S ribosomal protein S19 [K02965]
  C0557_02790: 30S ribosomal protein S20 [K02968]
  C0557_22970: 30S ribosomal protein S21 [K02970]
  C0557_27600: 50S ribosomal protein L1 [K02863]
  C0557_24065: 50S ribosomal protein L2 [K02886]
  C0557_24080: 50S ribosomal protein L3 [K02906]
  C0557_24075: 50S ribosomal protein L4 [K02926]
  C0557_24020: 50S ribosomal protein L5 [K02931]
  C0557_24005: 50S ribosomal protein L6 [K02933]
  C0557_01245: 50S ribosomal protein L9 [K02939]
  C0557_27610: 50S ribosomal protein L10 [K02864]
  rplK (C0557_27595): 50S ribosomal protein L11 [K02867]
  C0557_27615: 50S ribosomal protein L7/L12 [K02935]
  C0557_23645: 50S ribosomal protein L13 [K02871]
  C0557_24030: 50S ribosomal protein L14 [K02874]
  C0557_23985: 50S ribosomal protein L15 [K02876]
  C0557_24045: 50S ribosomal protein L16 [K02878]
  rplQ (C0557_23950): 50S ribosomal protein L17 [K02879]
  C0557_24000: 50S ribosomal protein L18 [K02881]
  rplS (C0557_19210): 50S ribosomal protein L19 [K02884]
  C0557_09960: 50S ribosomal protein L20 [K02887]
  rplU (C0557_23485): 50S ribosomal protein L21 [K02888]
  rplV (C0557_24055): 50S ribosomal protein L22 [K02890]
  C0557_24070: 50S ribosomal protein L23 [K02892]
  C0557_24025: 50S ribosomal protein L24 [K02895]
  C0557_17095: 50S ribosomal protein L25 [K02897]
  rpmA (C0557_23480): 50S ribosomal protein L27 [K02899]
  C0557_25670: 50S ribosomal protein L28 [K02902]
  C0557_24040: 50S ribosomal protein L29 [K02904]
  C0557_23990: 50S ribosomal protein L30 [K02907]
  C0557_05360: type B 50S ribosomal protein L31 [K02909]
  rpmE (C0557_26985): 50S ribosomal protein L31 [K02909]
  C0557_09210: 50S ribosomal protein L32 [K02911]
  rpmG (C0557_25665): 50S ribosomal protein L33 [K02913]
  rpmH (C0557_26155): 50S ribosomal protein L34 [K02914]
  C0557_09955: 50S ribosomal protein L35 [K02916]
  C0557_05365: 50S ribosomal protein L36 [K02919]
  C0557_23975: 50S ribosomal protein L36 [K02919]

Name of this pathway: Ribosome - Kosakonia sp. MUSA4
KEGG pathway kou03010
Class: Genetic Information Processing > Translation
